Organism: Chenopodium quinoa
Source: MapMan bin assignment (MapMan store resource 546)

Genes assigned to this bin (2):
- aur62041068-ra
- aur62037625-ra

MapMan bin: Protein homeostasis > ubiquitin-proteasome system > ubiquitin-fold protein deconjugation > ubiquitin deconjugation > UBP deubiquitinase activities > deubiquitinase (UBP6-7)
Identifier: 19.2.3.1.1.4
Parent bin: Protein homeostasis > ubiquitin-proteasome system > ubiquitin-fold protein deconjugation > ubiquitin deconjugation > UBP deubiquitinase activities
